Organism: Prasinoderma coloniale
Source: MapMan bin assignment (PLAZA 5.0)

Biosynthesis (12):
PRCOL_00000780, PRCOL_00000890, PRCOL_00002135, PRCOL_00002290, PRCOL_00003213, PRCOL_00004287, PRCOL_00004374, PRCOL_00004431, PRCOL_00004558, PRCOL_00004618, PRCOL_00005596, PRCOL_00006873

Degradation (7):
PRCOL_00004145, PRCOL_00006828, PRCOL_00001959, PRCOL_00002927, PRCOL_00001087, PRCOL_00002057, PRCOL_00000060

MapMan bin: Multi-process regulation > phosphatidylinositol and inositol phosphate system
Identifier: 27.5
Parent bin: Multi-process regulation
Child terms with annotated genes: Multi-process regulation > phosphatidylinositol and inositol phosphate system > biosynthesis (12); Multi-process regulation > phosphatidylinositol and inositol phosphate system > degradation (7)
